Organism: Raineya orbicola. Proteins placed by automatic annotation (unreviewed entries).

Member: beta-ketoacyl-[acyl-carrier-protein] synthase III (EC 2.3.1.180). Genes: fabH (Rain11_2494, A0A2N3I6Y5), fabH (Rain11_0892, A0A2N3IIK8)
  malonyl-[ACP] + acetyl-CoA + H(+) = 3-oxobutanoyl-[ACP] + CO2 + CoA [RHEA:12080]
Member: 3-oxoacyl-[acyl-carrier-protein] reductase (EC 1.1.1.100). Genes: Rain11_0091 (A0A2N3IKU5)
  a (3R)-hydroxyacyl-[ACP] + NADP(+) = a 3-oxoacyl-[ACP] + NADPH + H(+) [RHEA:17397]
Member: beta-ketoacyl-[acyl-carrier-protein] synthase I (EC 2.3.1.41); beta-ketoacyl-[acyl-carrier-protein] synthase II (EC 2.3.1.179). Genes: Rain11_0729 (A0A2N3IIY3)
  a fatty acyl-[ACP] + malonyl-[ACP] + H(+) = a 3-oxoacyl-[ACP] + holo-[ACP] + CO2 [RHEA:22836]
  (9Z)-hexadecenoyl-[ACP] + malonyl-[ACP] + H(+) = 3-oxo-(11Z)-octadecenoyl-[ACP] + holo-[ACP] + CO2 [RHEA:55040]
Other members. Genes: acpP (Rain11_1775, A0A2N3ICQ2), acpP (Rain11_0728, A0A2N3IIS0), Rain11_0024 (A0A2N3IKY0)

Pathway: fatty acid biosynthesis (lipid metabolism) in Raineya orbicola.
